Organism: Pontibacter ummariensis. Proteins placed by automatic annotation (unreviewed entries).

Sub-pathway: D-alanine from L-alanine
Step 1 of 1: alanine racemase (EC 5.1.1.1). Genes: SAMN06296052_10911 (A0A239FKS8), SAMN06296052_12724 (A0A239K7B5)
  L-alanine = D-alanine [RHEA:20249]

Pathway: D-alanine biosynthesis (amino-acid biosynthesis) in Pontibacter ummariensis.
